Pathway: Glycolysis / Gluconeogenesis - Brevundimonas subvibrioides
KEGG pathway bsb00010
Organism: Brevundimonas subvibrioides (Prokaryotes > Bacteria > Alphaproteobacteria > Brevundimonas)
Derived from the reference map by orthology, which does not show that the pathway is active here.
Class: Metabolism > Carbohydrate metabolism

[Gluconeogenesis, oxaloacetate => fructose-6P (module M00003, complete in this genome)]
1) Oxaloacetate => Phosphoenolpyruvate. GTP + Oxaloacetate <=> GDP + Phosphoenolpyruvate + CO2 (R00431, EC 4.1.1.32). Catalysed by phosphoenolpyruvate carboxykinase (GTP): Bresu_1476. Alternatively: ITP + Oxaloacetate <=> IDP + Phosphoenolpyruvate + CO2 (R00726, EC 4.1.1.32). Catalysed by phosphoenolpyruvate carboxykinase (GTP): Bresu_1476.
2) Phosphoenolpyruvate <=> 2-Phospho-D-glycerate. 2-Phospho-D-glycerate <=> Phosphoenolpyruvate + H2O (R00658, EC 4.2.1.11). Catalysed by enolase 1/2/3: Bresu_2530.
3) 2-Phospho-D-glycerate <=> 3-Phospho-D-glycerate (R01518, EC 5.4.2.11). Catalysed by 2,3-bisphosphoglycerate-dependent phosphoglycerate mutase: Bresu_0271.
4) 3-Phospho-D-glycerate <=> 3-Phospho-D-glyceroyl phosphate. ATP + 3-Phospho-D-glycerate <=> ADP + 3-Phospho-D-glyceroyl phosphate (R01512, EC 2.7.2.3). Catalysed by phosphoglycerate kinase: Bresu_1282.
5) 3-Phospho-D-glyceroyl phosphate <=> D-Glyceraldehyde 3-phosphate. D-Glyceraldehyde 3-phosphate + Orthophosphate + NAD+ <=> 3-Phospho-D-glyceroyl phosphate + NADH + H+ (R01061, EC 1.2.1.12). Catalysed by glyceraldehyde 3-phosphate dehydrogenase (phosphorylating): Bresu_1283.
6) D-Glyceraldehyde 3-phosphate <=> Glycerone phosphate (R01015, EC 5.3.1.1). Catalysed by triosephosphate isomerase (TIM): Bresu_2137.
7) Glycerone phosphate + D-Glyceraldehyde 3-phosphate <=> D-Fructose 1,6-bisphosphate. D-Fructose 1,6-bisphosphate <=> Glycerone phosphate + D-Glyceraldehyde 3-phosphate (R01068, EC 4.1.2.13). Catalysed by fructose-bisphosphate aldolase, class II: Bresu_1281.
8) D-Fructose 1,6-bisphosphate => D-Fructose 6-phosphate. D-Fructose 1,6-bisphosphate + H2O <=> D-Fructose 6-phosphate + Orthophosphate (R00762, EC 3.1.3.11). Catalysed by fructose-1,6-bisphosphatase II / sedoheptulose-1,7-bisphosphatase: Bresu_1911.

[Pyruvate oxidation, pyruvate => acetyl-CoA (module M00307, complete in this genome)]
1) Pyruvate + Thiamin diphosphate => 2-(alpha-Hydroxyethyl)thiamine diphosphate. Pyruvate + Thiamin diphosphate <=> 2-(alpha-Hydroxyethyl)thiamine diphosphate + CO2 (R00014, EC 1.2.4.1). Catalysed by pyruvate dehydrogenase E1 component subunit alpha: Bresu_1983; pyruvate dehydrogenase E1 component subunit beta: Bresu_1984.
2) 2-(alpha-Hydroxyethyl)thiamine diphosphate + Enzyme N6-(lipoyl)lysine <=> [Dihydrolipoyllysine-residue acetyltransferase] S-acetyldihydrolipoyllysine + Thiamin diphosphate (R03270, EC 1.2.4.1). Catalysed by pyruvate dehydrogenase E1 component subunit alpha: Bresu_1983; pyruvate dehydrogenase E1 component subunit beta: Bresu_1984.
3) [Dihydrolipoyllysine-residue acetyltransferase] S-acetyldihydrolipoyllysine <=> Acetyl-CoA + Enzyme N6-(dihydrolipoyl)lysine. Acetyl-CoA + Enzyme N6-(dihydrolipoyl)lysine <=> CoA + [Dihydrolipoyllysine-residue acetyltransferase] S-acetyldihydrolipoyllysine (R02569, EC 2.3.1.12). Catalysed by pyruvate dehydrogenase E2 component (dihydrolipoyllysine-residue acetyltransferase): Bresu_1985.
Alternative to steps 1-3: Pyruvate => Acetyl-CoA. Pyruvate + CoA + NAD+ <=> Acetyl-CoA + CO2 + NADH + H+ (R00209, EC 1.2.1.104). Catalysed by pyruvate dehydrogenase E1 component subunit alpha: Bresu_1983; pyruvate dehydrogenase E1 component subunit beta: Bresu_1984; dihydrolipoyl dehydrogenase: Bresu_0552, Bresu_1988, Bresu_3327; pyruvate dehydrogenase E2 component (dihydrolipoyllysine-residue acetyltransferase): Bresu_1985.
4) Enzyme N6-(dihydrolipoyl)lysine <=> Enzyme N6-(lipoyl)lysine. Enzyme N6-(dihydrolipoyl)lysine + NAD+ <=> Enzyme N6-(lipoyl)lysine + NADH + H+ (R07618, EC 1.8.1.4). Catalysed by dihydrolipoyl dehydrogenase: Bresu_0552, Bresu_1988, Bresu_3327.

[Glycolysis (Embden-Meyerhof pathway), glucose => pyruvate (module M00001, partly present)]
1) alpha-D-Glucose => alpha-D-Glucose 6-phosphate. ATP + alpha-D-Glucose <=> ADP + alpha-D-Glucose 6-phosphate (R01786, EC 2.7.1.2). Catalysed by glucokinase: Bresu_1034.
2) alpha-D-Glucose 6-phosphate <=> D-Fructose 6-phosphate (R13199, EC 5.3.1.9). Catalysed by glucose-6-phosphate isomerase: Bresu_0193.
3) D-Fructose 6-phosphate => D-Fructose 1,6-bisphosphate. Reaction R00756 or R05805. No gene is listed for this step.
4) D-Fructose 1,6-bisphosphate <=> Glycerone phosphate + D-Glyceraldehyde 3-phosphate. Reaction R01068 (Bresu_1281), as in step 7 of module M00003.
5) Glycerone phosphate <=> D-Glyceraldehyde 3-phosphate. Reaction R01015 (Bresu_2137), as in step 6 of module M00003.
6) D-Glyceraldehyde 3-phosphate <=> 3-Phospho-D-glyceroyl phosphate. Reaction R01061 (Bresu_1283), as in step 5 of module M00003.
7) 3-Phospho-D-glyceroyl phosphate <=> 3-Phospho-D-glycerate. Reaction R01512 (Bresu_1282), as in step 4 of module M00003.
8) 3-Phospho-D-glycerate <=> 2-Phospho-D-glycerate. Reaction R01518 (Bresu_0271), as in step 3 of module M00003.
9) 2-Phospho-D-glycerate <=> Phosphoenolpyruvate. Reaction R00658 (Bresu_2530), as in step 2 of module M00003.
10) Phosphoenolpyruvate => Pyruvate. ATP + Pyruvate <=> ADP + Phosphoenolpyruvate (R00200, EC 2.7.1.40). Catalysed by pyruvate kinase: Bresu_3036.

[Further reactions]
alpha-D-Glucose <=> beta-D-Glucose (R01602, EC 5.1.3.3). Catalysed by aldose 1-epimerase: Bresu_2947.
beta-D-Glucose => beta-D-Glucose 6-phosphate. ATP + beta-D-Glucose <=> ADP + beta-D-Glucose 6-phosphate (R01600, EC 2.7.1.2). Catalysed by glucokinase: Bresu_1034.
alpha-D-Glucose 6-phosphate <=> beta-D-Glucose 6-phosphate (R02739, EC 5.3.1.9). Catalysed by glucose-6-phosphate isomerase: Bresu_0193.
alpha-D-Glucose 6-phosphate <=> beta-D-Fructose 6-phosphate (R02740, EC 5.3.1.9). Catalysed by glucose-6-phosphate isomerase: Bresu_0193.
Pyruvate <=> Phosphoenolpyruvate. ATP + Pyruvate + Orthophosphate <=> AMP + Phosphoenolpyruvate + Diphosphate (R00206, EC 2.7.9.1). Catalysed by pyruvate, orthophosphate dikinase: Bresu_2769.
Acetate => Acetyl-CoA. ATP + Acetate + CoA <=> AMP + Diphosphate + Acetyl-CoA (R00235, EC 6.2.1.1). Catalysed by acetyl-CoA synthetase: Bresu_2881.
Acetaldehyde <=> Acetate. Acetaldehyde + NADP+ + H2O <=> Acetate + NADPH + H+ (R00711, EC 1.2.1.-). Catalysed by aldehyde dehydrogenase: Bresu_2007.
Ethanol <=> Acetaldehyde. Ethanol + NADP+ <=> Acetaldehyde + NADPH + H+ (R00746, EC 1.1.1.2). Catalysed by alcohol dehydrogenase (NADP+): Bresu_0253, Bresu_0822.
Ethanol <=> Acetaldehyde. Ethanol + NAD+ <=> Acetaldehyde + NADH + H+ (R00754, EC 1.1.1.1). Catalysed by S-(hydroxymethyl)glutathione dehydrogenase / alcohol dehydrogenase: Bresu_3128.
D-Glucose 1-phosphate <=> alpha-D-Glucose 6-phosphate (R00959, EC 5.4.2.2). Catalysed by phosphomannomutase / phosphoglucomutase: Bresu_0273.

[Modules complete in this genome]
Glycolysis, core module involving three-carbon compounds (M00002)
Gluconeogenesis, oxaloacetate => fructose-6P (M00003)
Pyruvate oxidation, pyruvate => acetyl-CoA (M00307)
